# Apoptosis - multiple species - Caenorhabditis briggsae (nematode)
KEGG pathway cbr04215
Organism: Caenorhabditis briggsae (nematode) (Eukaryotes > Animals > other Ecdysozoa > Nematodes)
The steps and any description are KEGG's general ones. This genome's genes are matched to them by orthology.
Class: Cellular Processes > Cell growth and death

[Interactions and regulation (reference wiring, genes placed by orthology)]
Key: -> activation, -| inhibition, => induced expression, =| repressed expression, --- binding, -+- dissociation, ..> indirect effect, -/- lost interaction, ... state change.
Cbr-egl-1 -| Cbr-ced-9
Cbr-ced-9 -| Cbr-ced-4
Cbr-ced-4 -> Cbr-ced-3/CBG_22515 [CED-3]
Cbr-bir-2/Cbr-bir-1 -| Cbr-ced-4

[Genes]
Cbr-cyc-2.1 (CBG_01744): Protein CBR-CYC-2.1 [K08738]
Cbr-cyc-2.2 (CBG_08529): Protein CBR-CYC-2.2 [K08738]
Cbr-bir-2 (CBG_11537): Protein CBR-BIR-2 [K08731]
Cbr-bir-1 (CBG_23296): Protein CBR-BIR-1 [K08731]
Cbr-jnk-1 (CBG_05733): Protein CBR-JNK-1 [K04440; EC 2.7.11.24]
Cbr-kgb-1 (CBG_13536): Protein CBR-KGB-1 [K04440; EC 2.7.11.24]
Cbr-egl-1 (CBG_04615): Protein CBR-EGL-1 [K20104]
Cbr-ced-9 (CBG_24606): Protein CBR-CED-9 [K20094]
Cbr-ced-4 (CBG_17963): Protein CBR-CED-4 [K20105]
Cbr-ced-3 (CBG_01813): Protein CBR-CED-3 [K20106]
CBG_22515: Protein CBG22515 [K20106]
Cbr-bec-1 (CBG_19886): Protein CBR-BEC-1 [K08334]
